One subsystem of EMBL GEMs Alcanivorax hongdengensis A 11 3, a genome-scale metabolic model of Alcanivorax hongdengensis A 11 3: 3 reactions and 2 genes.
The model file names no subsystems; reactions are grouped by the subsystem or pathway that their identifiers have in BiGG, VMH, KEGG or MetaCyc, so a group may be only a fragment of its pathway.

reaction | equation | compartment | EC | gene rule | PMID
Histidinol phosphate transaminase | L-Glutamate + 3-(Imidazol-4-yl)-2-oxopropyl phosphate -> 2-Oxoglutarate + H+ + L-Histidinol phosphate | cytosol | 2.6.1.9 | WP_008929888.1 | -
L methionine S oxide reductase  trdrd | Reduced thioredoxin + L Methionine S oxide -> H2O + L-Methionine + Oxidized thioredoxin | cytosol | 1.8.4.13, 1.8.4.14 | WP_008928426.1 | -
L methionine S oxide reductase  H2O2 | Hydrogen peroxide + L-Methionine -> H2O + L Methionine S oxide | cytosol | - | WP_008928426.1 | -

Subsystem: Amino acids and related molecules